# CHMP5
Organism: Homo sapiens

Predicted complexes listed under this subunit:
1. CHMP5, UBA2 [hu.MAP]
2. SEPHS2, CHMP5, SAE1, UBA2 [Havugimana2012]
3. VPS4B, SARAF, VTA1, CHMP5, CHMP2B, CAPN7 [hu.MAP]
4. VPS4B, PIP4P1, SARAF, VTA1, CHMP5, SPAST, VPS9D1, CAPN7 [hu.MAP]